Urea degradation in Roseicyclus mahoneyensis

Class: Nitrogen metabolism. Proteins placed by automatic annotation (unreviewed entries).

Sub-pathway: CO(2) and NH(3) from urea (urease route)
Step 1 of 1: urease (EC 3.5.1.5). Genes: ureA (C7455_101916, A0A316GNZ7), ureC (C7455_101911, A0A316GS27), ureB (C7455_101915, A0A316GTG0)
  urea + 2 H2O + H(+) = hydrogencarbonate + 2 NH4(+) [RHEA:20557]
